# Vitamin B6 metabolism - Corynebacterium glucuronolyticum
KEGG pathway cglu00750
Organism: Corynebacterium glucuronolyticum (Prokaryotes > Bacteria > Actinomycetota > Corynebacterium)
Derived from the reference map by orthology, which does not show that the pathway is active here.
Class: Metabolism > Metabolism of cofactors and vitamins

[Reactions]
- 2-Oxo-3-hydroxy-4-phosphobutanoate <=> O-Phospho-4-hydroxy-L-threonine. O-Phospho-4-hydroxy-L-threonine + 2-Oxoglutarate <=> 2-Oxo-3-hydroxy-4-phosphobutanoate + L-Glutamate (R05085, EC 2.6.1.52). Catalysed by phosphoserine aminotransferase: serC (I6J20_06085).
- D-Ribose 5-phosphate + D-Glyceraldehyde 3-phosphate + L-Glutamine => Pyridoxal phosphate. D-Ribose 5-phosphate + D-Glyceraldehyde 3-phosphate + L-Glutamine <=> Pyridoxal phosphate + L-Glutamate + 3 H2O + Orthophosphate (R10089, EC 4.3.3.6). Catalysed by pyridoxal 5'-phosphate synthase pdxS subunit: pdxS (I6J20_02975); pyridoxal 5'-phosphate synthase pdxT subunit: pdxT (I6J20_02990).
- O-Phospho-4-hydroxy-L-threonine => 4-Hydroxy-L-threonine. O-Phospho-4-hydroxy-L-threonine + H2O <=> 4-Hydroxy-L-threonine + Orthophosphate (R05086, EC 4.2.3.1). Catalysed by threonine synthase: I6J20_04475.
- Pyridoxal => Pyridoxal phosphate. ATP + Pyridoxal <=> ADP + Pyridoxal phosphate (R00174, EC 2.7.1.35). Catalysed by pyridoxine kinase: thiD (I6J20_09250).
- Pyridoxine => Pyridoxine phosphate. ATP + Pyridoxine <=> ADP + Pyridoxine phosphate (R01909, EC 2.7.1.35). Catalysed by pyridoxine kinase: thiD.
- Pyridoxamine => Pyridoxamine phosphate. ATP + Pyridoxamine <=> ADP + Pyridoxamine phosphate (R02493, EC 2.7.1.35). Catalysed by pyridoxine kinase: thiD.

[Modules complete in this genome]
- Pyridoxal phosphate biosynthesis, R5P + glyceraldehyde-3P + glutamine => pyridoxal-P (M00916)
